Glycerophospholipid metabolism in Streptomyces olivaceus NRRL B 3009
Subsystem of EMBL GEMs Streptomyces olivaceus NRRL B 3009, a genome-scale metabolic model of Streptomyces olivaceus NRRL B 3009. It holds 96 reactions and 22 genes.
The model file names no subsystems; reactions are grouped by the subsystem or pathway that their identifiers have in BiGG, VMH, KEGG or MetaCyc, so a group may be only a fragment of its pathway.

1. 2-acyl-glycerophospho-ethanolamine acyltransferase (n-C12:0) (2AGPEAT120)
   2-Acyl-sn-glycero-3-phosphoethanolamine (n-C12:0) + ATP + Dodecanoate (n-C12:0) → AMP + Phosphatidylethanolamine (didodecanoyl, n-C12:0) + Diphosphate  (cytosol)
   Genes: WP_031037459.1

2. 2-acyl-glycerophospho-ethanolamine acyltransferase (n-C14:0) (2AGPEAT140)
   2-Acyl-sn-glycero-3-phosphoethanolamine (n-C14:0) + ATP + Tetradecanoate (n-C14:0) → AMP + Phosphatidylethanolamine (ditetradecanoyl, n-C14:0) + Diphosphate  (cytosol)
   Genes: WP_031037459.1

3. 2-acyl-glycerophospho-ethanolamine acyltransferase (n-C14:1) (2AGPEAT141)
   2-Acyl-sn-glycero-3-phosphoethanolamine (n-C14:1) + ATP + Tetradecenoate (n-C14:1) → AMP + Phosphatidylethanolamine (ditetradec-7-enoyl, n-C14:1) + Diphosphate  (cytosol)
   Genes: WP_031037459.1

4. 2-acyl-glycerophospho-ethanolamine acyltransferase (n-C16:1) (2AGPEAT161)
   2-Acyl-sn-glycero-3-phosphoethanolamine (n-C16:1) + ATP + Hexadecenoate (n-C16:1) → AMP + Phosphatidylethanolamine (dihexadec-9enoyl, n-C16:1) + Diphosphate  (cytosol)
   Genes: WP_031037459.1

5. 2-acyl-glycerophospho-ethanolamine acyltransferase (n-C18:1) (2AGPEAT181)
   2-Acyl-sn-glycero-3-phosphoethanolamine (n-C18:1) + ATP + Octadecenoate (n-C18:1) → AMP + Phosphatidylethanolamine (dioctadec-11-enoyl, n-C18:1) + Diphosphate  (cytosol)
   Genes: WP_031037459.1

6. 2-acyl-glycerophospho-glycerol acyltransferase (n-C12:0) (2AGPGAT120)
   2-Acyl-sn-glycero-3-phosphoglycerol (n-C12:0) + ATP + Dodecanoate (n-C12:0) → AMP + Phosphatidylglycerol (didodecanoyl, n-C12:0) + Diphosphate  (cytosol)
   Genes: WP_031037459.1

7. 2-acyl-glycerophospho-glycerol acyltransferase (n-C14:0) (2AGPGAT140)
   2-Acyl-sn-glycero-3-phosphoglycerol (n-C14:0) + ATP + Tetradecanoate (n-C14:0) → AMP + Phosphatidylglycerol (ditetradecanoyl, n-C14:0) + Diphosphate  (cytosol)
   Genes: WP_031037459.1

8. 2-acyl-glycerophospho-glycerol acyltransferase (n-C14:1) (2AGPGAT141)
   2-Acyl-sn-glycero-3-phosphoglycerol (n-C14:1) + ATP + Tetradecenoate (n-C14:1) → AMP + Phosphatidylglycerol (ditetradec-7-enoyl, n-C14:1) + Diphosphate  (cytosol)
   Genes: WP_031037459.1

9. 2-acyl-glycerophospho-glycerol acyltransferase (n-C16:1) (2AGPGAT161)
   2-Acyl-sn-glycero-3-phosphoglycerol (n-C16:1) + ATP + Hexadecenoate (n-C16:1) → AMP + Phosphatidylglycerol (dihexadec-9-enoyl, n-C16:1) + Diphosphate  (cytosol)
   Genes: WP_031037459.1

10. 2-acyl-glycerophospho-glycerol acyltransferase (n-C18:1) (2AGPGAT181)
   2-Acyl-sn-glycero-3-phosphoglycerol (n-C18:1) + ATP + Octadecenoate (n-C18:1) → AMP + Phosphatidylglycerol (dioctadec-11-enoyl, n-C18:1) + Diphosphate  (cytosol)
   Genes: WP_031037459.1

11. Diacylglycerol kinase (n-C12:0) (DAGK120)
   1,2-Diacyl-sn-glycerol (didodecanoyl, n-C12:0) + ATP → ADP + H+ + 1,2-didodecanoyl-sn-glycerol 3-phosphate  (cytosol)
   Genes: WP_031039780.1

12. CDP-diacylglycerol synthetase (n-C12:0) (DASYN120), EC 2.7.7.41
   CTP + H+ + 1,2-didodecanoyl-sn-glycerol 3-phosphate → CDP-1,2-didodecanoylglycerol + Diphosphate  (cytosol)

13. Phosphatidylglycerol synthase (n-C12:0) (PGSA120), EC 2.7.8.5
   CDP-1,2-didodecanoylglycerol + Glycerol 3-phosphate → CMP + H+ + Phosphatidylglycerophosphate (didodecanoyl, n-C12:0)  (cytosol)

14. Diacylglycerol kinase (n-C14:0) (DAGK140)
   1,2-Diacyl-sn-glycerol (ditetradecanoyl, n-C14:0) + ATP → ADP + H+ + 1,2-ditetradecanoyl-sn-glycerol 3-phosphate  (cytosol)
   Genes: WP_031039780.1

15. CDP-diacylglycerol synthetase (n-C14:0) (DASYN140), EC 2.7.7.41
   CTP + H+ + 1,2-ditetradecanoyl-sn-glycerol 3-phosphate → CDP-1,2-ditetradecanoylglycerol + Diphosphate  (cytosol)

16. Phosphatidylglycerol synthase (n-C14:0) (PGSA140)
   CDP-1,2-ditetradecanoylglycerol + Glycerol 3-phosphate → CMP + H+ + Phosphatidylglycerophosphate (ditetradecanoyl, n-C14:0)  (cytosol)

17. Diacylglycerol kinase (n-C14:1) (DAGK141)
   1,2-Diacyl-sn-glycerol (ditetradec-7-enoyl, n-C14:1) + ATP → ADP + H+ + 1,2-ditetradec-7-enoyl-sn-glycerol 3-phosphate  (cytosol)
   Genes: WP_031039780.1

18. CDP-diacylglycerol synthetase (n-C14:1) (DASYN141), EC 2.7.7.41
   CTP + H+ + 1,2-ditetradec-7-enoyl-sn-glycerol 3-phosphate → CDP-1,2-ditetradec-7-enoylglycerol + Diphosphate  (cytosol)

19. Phosphatidylglycerol synthase (n-C14:1) (PGSA141)
   CDP-1,2-ditetradec-7-enoylglycerol + Glycerol 3-phosphate → CMP + H+ + Phosphatidylglycerophosphate (ditetradec-7-enoyl, n-C14:1)  (cytosol)

20. Diacylglycerol kinase (n-C16:1) (DAGK161)
   1,2-Diacyl-sn-glycerol (dihexadec-9-enoyl, n-C16:1) + ATP → ADP + H+ + 1,2-dihexadec-9-enoyl-sn-glycerol 3-phosphate  (cytosol)
   Genes: WP_031039780.1

21. Diacylglycerol kinase (n-C18:1) (DAGK181)
   1,2-Diacyl-sn-glycerol (dioctadec-11-enoyl, n-C18:1) + ATP → ADP + H+ + 1,2-dioctadec-11-enoyl-sn-glycerol 3-phosphate  (cytosol)
   Genes: WP_031039780.1

22. CDP-diacylglycerol synthetase (n-C18:1) (DASYN181), EC 2.7.7.41
   CTP + H+ + 1,2-dioctadec-11-enoyl-sn-glycerol 3-phosphate → CDP-1,2-dioctadec-11-enoylglycerol + Diphosphate  (cytosol)

23. Phosphatidylglycerol synthase (n-C18:1) (PGSA181), EC 2.7.8.5
   CDP-1,2-dioctadec-11-enoylglycerol + Glycerol 3-phosphate → CMP + H+ + Phosphatidylglycerophosphate (dioctadec-11-enoyl, n-C18:1)  (cytosol)

24. Lysophospholipase L2 (2-acylglycerophosphoethanolamine, n-C16:0) (LPLIPAL2E160), EC 3.1.1.5
   2-Acyl-sn-glycero-3-phosphoethanolamine (n-C16:0) + H2O → Sn-Glycero-3-phosphoethanolamine + H+ + Hexadecanoate (n-C16:0)  (cytosol)
   Genes: WP_031035983.1

25. Glycerophosphodiester phosphodiesterase (Glycerophosphoethanolamine) (GPDDA2), EC 3.1.4.46
   Sn-Glycero-3-phosphoethanolamine + H2O → Ethanolamine + Glycerol 3-phosphate + H+  (cytosol)
   Genes: WP_031031248.1 or WP_031035609.1 or WP_031036799.1 or WP_031041688.1 or FYC74_RS10745

26. Glycerol-3-phosphate acyltransferase (C12:0) (G3PAT120), EC 2.3.1.15
   Dodecanoyl-ACP (n-C12:0ACP) + Glycerol 3-phosphate → 1-dodecanoyl-sn-glycerol 3-phosphate + Acyl carrier protein  (cytosol)

27. 1-tetradecanoyl-sn-glycerol 3-phosphate O-acyltransferase (n-C12:0) (AGPAT120), EC 2.3.1.51
   1-dodecanoyl-sn-glycerol 3-phosphate + Dodecanoyl-ACP (n-C12:0ACP) → Acyl carrier protein + 1,2-didodecanoyl-sn-glycerol 3-phosphate  (cytosol)
   Genes: WP_031038492.1

28. Glycerol-3-phosphate acyltransferase (C14:0) (G3PAT140), EC 2.3.1.15
   Glycerol 3-phosphate + Myristoyl-ACP (n-C14:0ACP) → 1-tetradecanoyl-sn-glycerol 3-phosphate + Acyl carrier protein  (cytosol)

29. 1-tetradecanoyl-sn-glycerol 3-phosphate O-acyltransferase (n-C14:0) (AGPAT140), EC 2.3.1.51
   1-tetradecanoyl-sn-glycerol 3-phosphate + Myristoyl-ACP (n-C14:0ACP) → Acyl carrier protein + 1,2-ditetradecanoyl-sn-glycerol 3-phosphate  (cytosol)
   Genes: WP_031038492.1

30. Glycerol-3-phosphate acyltransferase (C16:0) (G3PAT160), EC 2.3.1.15
   Glycerol 3-phosphate + Palmitoyl-ACP (n-C16:0ACP) → 1-hexadecanoyl-sn-glycerol 3-phosphate + Acyl carrier protein  (cytosol)

31. 1-hexadecanoyl-sn-glycerol 3-phosphate O-acyltransferase (n-C16:0) (AGPAT160), EC 2.3.1.51
   1-hexadecanoyl-sn-glycerol 3-phosphate + Palmitoyl-ACP (n-C16:0ACP) → Acyl carrier protein + 1,2-dihexadecanoyl-sn-glycerol 3-phosphate  (cytosol)
   Genes: FYC74_RS31745 or WP_031034792.1 or WP_031038492.1

32. CDP-diacylglycerol synthetase (n-C16:0) (DASYN160), EC 2.7.7.41
   CTP + H+ + 1,2-dihexadecanoyl-sn-glycerol 3-phosphate → CDP-1,2-dihexadecanoylglycerol + Diphosphate  (cytosol)
   Genes: WP_031046483.1

33. CDPPT160
   CDP-1,2-dihexadecanoylglycerol + Myo-Inositol → CMP + H+ + Phosphatidyl 1D myo inositol  (cytosol)
   Genes: WP_031035684.1

34. Phosphatidylglycerol synthase (n-C16:0) (PGSA160), EC 2.7.8.5
   CDP-1,2-dihexadecanoylglycerol + Glycerol 3-phosphate → CMP + H+ + Phosphatidylglycerophosphate (dihexadecanoyl, n-C16:0)  (cytosol)
   Genes: WP_031035512.1 or WP_031042328.1

35. Phosphatidylserine syntase (n-C16:0) (PSSA160), EC 2.7.8.8
   CDP-1,2-dihexadecanoylglycerol + L-Serine → CMP + H+ + Phosphatidylserine (dihexadecanoyl, n-C16:0)  (cytosol)

36. Phosphatidylserine decarboxylase (n-C16:0) (PSD160), EC 4.1.1.65
   H+ + Phosphatidylserine (dihexadecanoyl, n-C16:0) → CO2 + Phosphatidylethanolamine (dihexadecanoyl, n-C16:0)  (cytosol)

37. Phosphatidate phosphatase (n-C16:0) (PAPA160), EC 3.1.3.4
   H2O + 1,2-dihexadecanoyl-sn-glycerol 3-phosphate → 1,2-Diacyl-sn-glycerol (dihexadecanoyl, n-C16:0) + Phosphate  (cytosol)
   Genes: WP_031044742.1

38. Diacylglycerol kinase (n-C16:0) (DAGK160), EC 2.7.1.107
   1,2-Diacyl-sn-glycerol (dihexadecanoyl, n-C16:0) + ATP → ADP + H+ + 1,2-dihexadecanoyl-sn-glycerol 3-phosphate  (cytosol)
   Genes: WP_031034309.1 or WP_031039780.1

39. Glycerol-3-phosphate acyltransferase (C16:1) (G3PAT161), EC 2.3.1.15
   Glycerol 3-phosphate + Cis-hexadec-9-enoyl-[acyl-carrier protein] (n-C16:1) → 1-hexadec-9-enoyl-sn-glycerol 3-phosphate + Acyl carrier protein  (cytosol)

40. 1-hexadec-7-enoyl-sn-glycerol 3-phosphate O-acyltransferase (n-C16:1) (AGPAT161), EC 2.3.1.51
   1-hexadec-9-enoyl-sn-glycerol 3-phosphate + Cis-hexadec-9-enoyl-[acyl-carrier protein] (n-C16:1) → Acyl carrier protein + 1,2-dihexadec-9-enoyl-sn-glycerol 3-phosphate  (cytosol)
   Genes: WP_031034792.1 or WP_031038492.1

41. Glycerol-3-phosphate acyltransferase (C18:0) (G3PAT180), EC 2.3.1.15
   Glycerol 3-phosphate + Octadecanoyl-ACP (n-C18:0ACP) → 1-octadecanoyl-sn-glycerol 3-phosphate + Acyl carrier protein  (cytosol)

42. 1-octadecanoyl-sn-glycerol 3-phosphate O-acyltransferase (n-C18:0) (AGPAT180), EC 2.3.1.51
   1-octadecanoyl-sn-glycerol 3-phosphate + Octadecanoyl-ACP (n-C18:0ACP) → Acyl carrier protein + 1,2-dioctadecanoyl-sn-glycerol 3-phosphate  (cytosol)
   Genes: WP_031034792.1 or WP_031038492.1

43. CDP-diacylglycerol synthetase (n-C18:0) (DASYN180), EC 2.7.7.41
   CTP + H+ + 1,2-dioctadecanoyl-sn-glycerol 3-phosphate → CDP-1,2-dioctadecanoylglycerol + Diphosphate  (cytosol)

44. Phosphatidylserine syntase (n-C18:0) (PSSA180), EC 2.7.8.8
   CDP-1,2-dioctadecanoylglycerol + L-Serine → CMP + H+ + Phosphatidylserine (dioctadecanoyl, n-C18:0)  (cytosol)

45. Phosphatidylserine decarboxylase (n-C18:0) (PSD180), EC 4.1.1.65
   H+ + Phosphatidylserine (dioctadecanoyl, n-C18:0) → CO2 + Phosphatidylethanolamine (dioctadecanoyl, n-C18:0)  (cytosol)

46. Glycerol-3-phosphate acyltransferase (C18:1) (G3PAT181), EC 2.3.1.15
   Glycerol 3-phosphate + Cis-octadec-11-enoyl-[acyl-carrier protein] (n-C18:1) → 1-octadec-11-enoyl-sn-glycerol 3-phosphate + Acyl carrier protein  (cytosol)

47. 1-octadec-7-enoyl-sn-glycerol 3-phosphate O-acyltransferase (n-C18:1) (AGPAT181), EC 2.3.1.51
   1-octadec-11-enoyl-sn-glycerol 3-phosphate + Cis-octadec-11-enoyl-[acyl-carrier protein] (n-C18:1) → Acyl carrier protein + 1,2-dioctadec-11-enoyl-sn-glycerol 3-phosphate  (cytosol)
   Genes: WP_031034792.1 or WP_031038492.1

48. Glycerol-3-phosphate dehydrogenase (NAD) (G3PD1), EC 1.1.1.94
   Glycerol 3-phosphate + Nicotinamide adenine dinucleotide ⇌ Dihydroxyacetone phosphate + H+ + Nicotinamide adenine dinucleotide - reduced  (cytosol)
   Genes: WP_031031703.1 or WP_031034169.1 or WP_031041369.1 or WP_031044940.1

49. 2-acyl-glycerophospho-ethanolamine acyltransferase (n-C16:0) (2AGPEAT160), EC 2.3.1.40
   2-Acyl-sn-glycero-3-phosphoethanolamine (n-C16:0) + ATP + Hexadecanoate (n-C16:0) → AMP + Phosphatidylethanolamine (dihexadecanoyl, n-C16:0) + Diphosphate  (cytosol)
   Genes: WP_031037459.1

50. 2-acyl-glycerophospho-glycerol acyltransferase (n-C16:0) (2AGPGAT160)
   2-Acyl-sn-glycero-3-phosphoglycerol (n-C16:0) + ATP + Hexadecanoate (n-C16:0) → AMP + Phosphatidylglycerol (dihexadecanoyl, n-C16:0) + Diphosphate  (cytosol)
   Genes: WP_031037459.1

51. Lysophospholipase L2 (2-acylglycerophosphoethanolamine, n-C18:0) (LPLIPAL2E180), EC 3.1.1.5
   2-Acyl-sn-glycero-3-phosphoethanolamine (n-C18:0) + H2O → Sn-Glycero-3-phosphoethanolamine + H+ + Octadecanoate (n-C18:0)  (cytosol)
   Genes: WP_031035983.1

52. 2-acyl-glycerophospho-ethanolamine acyltransferase (n-C18:0) (2AGPEAT180), EC 2.3.1.40
   2-Acyl-sn-glycero-3-phosphoethanolamine (n-C18:0) + ATP + Octadecanoate (n-C18:0) → AMP + Phosphatidylethanolamine (dioctadecanoyl, n-C18:0) + Diphosphate  (cytosol)
   Genes: WP_031037459.1

53. 2-acyl-glycerophospho-glycerol acyltransferase (n-C18:0) (2AGPGAT180)
   2-Acyl-sn-glycero-3-phosphoglycerol (n-C18:0) + ATP + Octadecanoate (n-C18:0) → AMP + Phosphatidylglycerol (dioctadecanoyl, n-C18:0) + Diphosphate  (cytosol)
   Genes: WP_031037459.1

54. Phosphatidate phosphatase (periplasmic, n-C16:1) (PAPA161pp)
   H2O + 1,2-dihexadec-9-enoyl-sn-glycerol 3-phosphate → 1,2-Diacyl-sn-glycerol (dihexadec-9-enoyl, n-C16:1) + Phosphate  (periplasm)

55. Phosphatidylglycerol phosphate phosphatase (periplasm, n-C14:0) (PGPP120pp), EC 3.1.3.27
   H2O + Phosphatidylglycerophosphate (didodecanoyl, n-C12:0) → Phosphatidylglycerol (didodecanoyl, n-C12:0) + Phosphate  (periplasm)

56. Cardiolipin synthase (periplasmic, n-C12:0) (CLPNS120pp)
   2 Phosphatidylglycerol (didodecanoyl, n-C12:0) ⇌ Cardiolipin (tetradodecanoyl, n-C12:0) + Glycerol  (periplasm)
   Genes: WP_031042113.1

57. Cardiolipin hydrolase (periplasm, n-C12:0) (CLPNH120pp)
   Cardiolipin (tetradodecanoyl, n-C12:0) + H2O → H+ + 1,2-didodecanoyl-sn-glycerol 3-phosphate + Phosphatidylglycerol (didodecanoyl, n-C12:0)  (periplasm)

58. Phosphatidate phosphatase (periplasmic, n-C12:0) (PAPA120pp)
   H2O + 1,2-didodecanoyl-sn-glycerol 3-phosphate → 1,2-Diacyl-sn-glycerol (didodecanoyl, n-C12:0) + Phosphate  (periplasm)

59. Phospholipase A2 (phosphatidate, n-C12:0) (periplasm) (PLIPA2A120pp), EC 3.1.1.4
   H2O + 1,2-didodecanoyl-sn-glycerol 3-phosphate → 1-dodecanoyl-sn-glycerol 3-phosphate + Dodecanoate (n-C12:0) + H+  (periplasm)

60. Lysophospholipase L1 (2-acylglycerophosphotidate, n-C12:0) (periplasm) (LPLIPAL1A120pp), EC 3.1.1.5
   1-dodecanoyl-sn-glycerol 3-phosphate + H2O → Dodecanoate (n-C12:0) + Glycerol 3-phosphate + H+  (periplasm)

61. Phospholipase A1 (phosphatidylglycerol, n-C12:0) (periplasm) (PLIPA1G120pp)
   H2O + Phosphatidylglycerol (didodecanoyl, n-C12:0) → 2-Acyl-sn-glycero-3-phosphoglycerol (n-C12:0) + Dodecanoate (n-C12:0) + H+  (periplasm)

62. Cardiolipin synthase (periplasmic, n-C14:0) (CLPNS140pp)
   2 Phosphatidylglycerol (ditetradecanoyl, n-C14:0) ⇌ Cardiolipin (tetratetradecanoyl, n-C14:0) + Glycerol  (periplasm)
   Genes: WP_031042113.1

63. Cardiolipin hydrolase (periplasm, n-C14:0) (CLPNH140pp)
   Cardiolipin (tetratetradecanoyl, n-C14:0) + H2O → H+ + 1,2-ditetradecanoyl-sn-glycerol 3-phosphate + Phosphatidylglycerol (ditetradecanoyl, n-C14:0)  (periplasm)

64. Phosphatidate phosphatase (periplasmic, n-C14:0) (PAPA140pp)
   H2O + 1,2-ditetradecanoyl-sn-glycerol 3-phosphate → 1,2-Diacyl-sn-glycerol (ditetradecanoyl, n-C14:0) + Phosphate  (periplasm)

65. Phospholipase A2 (phosphatidate, n-C14:0) (periplasm) (PLIPA2A140pp), EC 3.1.1.4
   H2O + 1,2-ditetradecanoyl-sn-glycerol 3-phosphate → 1-tetradecanoyl-sn-glycerol 3-phosphate + H+ + Tetradecanoate (n-C14:0)  (periplasm)

66. Lysophospholipase L1 (2-acylglycerophosphotidate, n-C14:0) (periplasm) (LPLIPAL1A140pp), EC 3.1.1.5
   1-tetradecanoyl-sn-glycerol 3-phosphate + H2O → Glycerol 3-phosphate + H+ + Tetradecanoate (n-C14:0)  (periplasm)

67. Phospholipase A1 (phosphatidylglycerol, n-C14:0) (periplasm) (PLIPA1G140pp)
   H2O + Phosphatidylglycerol (ditetradecanoyl, n-C14:0) → 2-Acyl-sn-glycero-3-phosphoglycerol (n-C14:0) + H+ + Tetradecanoate (n-C14:0)  (periplasm)

68. Cardiolipin synthase (periplasmic, n-C14:1) (CLPNS141pp)
   2 Phosphatidylglycerol (ditetradec-7-enoyl, n-C14:1) ⇌ Cardiolipin (tetratetradec-7-enoyl, n-C14:1) + Glycerol  (periplasm)
   Genes: WP_031042113.1

69. Cardiolipin hydrolase (periplasm, n-C14:1) (CLPNH141pp)
   Cardiolipin (tetratetradec-7-enoyl, n-C14:1) + H2O → H+ + 1,2-ditetradec-7-enoyl-sn-glycerol 3-phosphate + Phosphatidylglycerol (ditetradec-7-enoyl, n-C14:1)  (periplasm)

70. Phosphatidate phosphatase (periplasmic, n-C14:1) (PAPA141pp)
   H2O + 1,2-ditetradec-7-enoyl-sn-glycerol 3-phosphate → 1,2-Diacyl-sn-glycerol (ditetradec-7-enoyl, n-C14:1) + Phosphate  (periplasm)

71. Phospholipase A1 (phosphatidylglycerol, n-C14:1) (periplasm) (PLIPA1G141pp)
   H2O + Phosphatidylglycerol (ditetradec-7-enoyl, n-C14:1) → 2-Acyl-sn-glycero-3-phosphoglycerol (n-C14:1) + H+ + Tetradecenoate (n-C14:1)  (periplasm)

72. Cardiolipin synthase (periplasmic, n-C16:0) (CLPNS160pp)
   2 Phosphatidylglycerol (dihexadecanoyl, n-C16:0) ⇌ Cardiolipin (tetrahexadecanoyl, n-C16:0) + Glycerol  (periplasm)
   Genes: WP_031042113.1

73. Cardiolipin hydrolase (periplasm, n-C16:0) (CLPNH160pp)
   Cardiolipin (tetrahexadecanoyl, n-C16:0) + H2O → H+ + 1,2-dihexadecanoyl-sn-glycerol 3-phosphate + Phosphatidylglycerol (dihexadecanoyl, n-C16:0)  (periplasm)

74. Phosphatidate phosphatase (periplasmic, n-C16:0) (PAPA160pp), EC 3.1.3.4
   H2O + 1,2-dihexadecanoyl-sn-glycerol 3-phosphate → 1,2-Diacyl-sn-glycerol (dihexadecanoyl, n-C16:0) + Phosphate  (periplasm)

75. Phospholipase A1 (phosphatidylglycerol, n-C16:0) (periplasm) (PLIPA1G160pp)
   H2O + Phosphatidylglycerol (dihexadecanoyl, n-C16:0) → 2-Acyl-sn-glycero-3-phosphoglycerol (n-C16:0) + H+ + Hexadecanoate (n-C16:0)  (periplasm)

76. Cardiolipin synthase (periplasmic, n-C18:1) (CLPNS181pp)
   2 Phosphatidylglycerol (dioctadec-11-enoyl, n-C18:1) ⇌ Cardiolipin (tetraoctadec-11-enoyl, n-C18:1) + Glycerol  (periplasm)
   Genes: WP_031042113.1

77. Cardiolipin hydrolase (periplasm, n-C18:1) (CLPNH181pp)
   Cardiolipin (tetraoctadec-11-enoyl, n-C18:1) + H2O → H+ + 1,2-dioctadec-11-enoyl-sn-glycerol 3-phosphate + Phosphatidylglycerol (dioctadec-11-enoyl, n-C18:1)  (periplasm)

78. Phosphatidate phosphatase (periplasmic, n-C18:1) (PAPA181pp)
   H2O + 1,2-dioctadec-11-enoyl-sn-glycerol 3-phosphate → 1,2-Diacyl-sn-glycerol (dioctadec-11-enoyl, n-C18:1) + Phosphate  (periplasm)

79. Phospholipase A2 (phosphatidate, n-C18:1) (periplasm) (PLIPA2A181pp)
   H2O + 1,2-dioctadec-11-enoyl-sn-glycerol 3-phosphate → 1-octadec-11-enoyl-sn-glycerol 3-phosphate + H+ + Octadecenoate (n-C18:1)  (periplasm)

80. Lysophospholipase L1 (2-acylglycerophosphotidate, n-C18:1) (periplasm) (LPLIPAL1A181pp)
   1-octadec-11-enoyl-sn-glycerol 3-phosphate + H2O → Glycerol 3-phosphate + H+ + Octadecenoate (n-C18:1)  (periplasm)

81. Phospholipase A1 (phosphatidylglycerol, n-C18:1) (periplasm) (PLIPA1G181pp)
   H2O + Phosphatidylglycerol (dioctadec-11-enoyl, n-C18:1) → 2-Acyl-sn-glycero-3-phosphoglycerol (n-C18:1) + H+ + Octadecenoate (n-C18:1)  (periplasm)

82. Phosphatidylglycerol phosphate phosphatase (periplasm, n-C14:0) (PGPP140pp)
   H2O + Phosphatidylglycerophosphate (ditetradecanoyl, n-C14:0) → Phosphatidylglycerol (ditetradecanoyl, n-C14:0) + Phosphate  (periplasm)

83. Phosphatidylglycerol phosphate phosphatase (periplasm, n-C14:1) (PGPP141pp)
   H2O + Phosphatidylglycerophosphate (ditetradec-7-enoyl, n-C14:1) → Phosphatidylglycerol (ditetradec-7-enoyl, n-C14:1) + Phosphate  (periplasm)

84. Phosphatidylglycerol phosphate phosphatase (periplasm, n-C16:0) (PGPP160pp), EC 3.1.3.27
   H2O + Phosphatidylglycerophosphate (dihexadecanoyl, n-C16:0) → Phosphatidylglycerol (dihexadecanoyl, n-C16:0) + Phosphate  (periplasm)

85. Phosphatidylglycerol phosphate phosphatase (periplasm, n-C18:1) (PGPP181pp), EC 3.1.3.27
   H2O + Phosphatidylglycerophosphate (dioctadec-11-enoyl, n-C18:1) → Phosphatidylglycerol (dioctadec-11-enoyl, n-C18:1) + Phosphate  (periplasm)

86. Phospholipase A1 (phosphatidylethanolamine, n-C12:0) (periplasm) (PLIPA1E120pp)
   H2O + Phosphatidylethanolamine (didodecanoyl, n-C12:0) → 2-Acyl-sn-glycero-3-phosphoethanolamine (n-C12:0) + Dodecanoate (n-C12:0) + H+  (periplasm)

87. Phospholipase A1 (phosphatidylethanolamine, n-C14:0) (periplasm) (PLIPA1E140pp)
   H2O + Phosphatidylethanolamine (ditetradecanoyl, n-C14:0) → 2-Acyl-sn-glycero-3-phosphoethanolamine (n-C14:0) + H+ + Tetradecanoate (n-C14:0)  (periplasm)

88. Phospholipase A1 (phosphatidylethanolamine, n-C14:1) (periplasm) (PLIPA1E141pp)
   H2O + Phosphatidylethanolamine (ditetradec-7-enoyl, n-C14:1) → 2-Acyl-sn-glycero-3-phosphoethanolamine (n-C14:1) + H+ + Tetradecenoate (n-C14:1)  (periplasm)

89. Phospholipase A1 (phosphatidylethanolamine, n-C16:0) (periplasm) (PLIPA1E160pp), EC 3.1.1.32
   H2O + Phosphatidylethanolamine (dihexadecanoyl, n-C16:0) → 2-Acyl-sn-glycero-3-phosphoethanolamine (n-C16:0) + H+ + Hexadecanoate (n-C16:0)  (periplasm)

90. Phospholipase A1 (phosphatidylethanolamine, n-C16:1) (periplasm) (PLIPA1E161pp)
   H2O + Phosphatidylethanolamine (dihexadec-9enoyl, n-C16:1) → 2-Acyl-sn-glycero-3-phosphoethanolamine (n-C16:1) + H+ + Hexadecenoate (n-C16:1)  (periplasm)

91. Phospholipase A1 (phosphatidylethanolamine, n-C18:0) (periplasm) (PLIPA1E180pp), EC 3.1.1.32
   H2O + Phosphatidylethanolamine (dioctadecanoyl, n-C18:0) → 2-Acyl-sn-glycero-3-phosphoethanolamine (n-C18:0) + H+ + Octadecanoate (n-C18:0)  (periplasm)

92. Phospholipase A1 (phosphatidylethanolamine, n-C18:1) (periplasm) (PLIPA1E181pp)
   H2O + Phosphatidylethanolamine (dioctadec-11-enoyl, n-C18:1) → 2-Acyl-sn-glycero-3-phosphoethanolamine (n-C18:1) + H+ + Octadecenoate (n-C18:1)  (periplasm)

93. Phospholipase A1 (phosphatidylglycerol, n-C16:1) (periplasm) (PLIPA1G161pp)
   H2O + Phosphatidylglycerol (dihexadec-9-enoyl, n-C16:1) → 2-Acyl-sn-glycero-3-phosphoglycerol (n-C16:1) + H+ + Hexadecenoate (n-C16:1)  (periplasm)

94. Phospholipase A1 (phosphatidylglycerol, n-C18:0) (periplasm) (PLIPA1G180pp)
   H2O + Phosphatidylglycerol (dioctadecanoyl, n-C18:0) → 2-Acyl-sn-glycero-3-phosphoglycerol (n-C18:0) + H+ + Octadecanoate (n-C18:0)  (periplasm)

95. Phospholipase A2 (phosphatidate, n-C16:1) (periplasm) (PLIPA2A161pp)
   H2O + 1,2-dihexadec-9-enoyl-sn-glycerol 3-phosphate → 1-hexadec-9-enoyl-sn-glycerol 3-phosphate + H+ + Hexadecenoate (n-C16:1)  (periplasm)

96. Lysophospholipase L1 (2-acylglycerophosphotidate, n-C16:1) (periplasm) (LPLIPAL1A161pp)
   1-hexadec-9-enoyl-sn-glycerol 3-phosphate + H2O → Glycerol 3-phosphate + H+ + Hexadecenoate (n-C16:1)  (periplasm)